# Butanoate metabolism - Pseudomonas monteilii SB3078
KEGG pathway pmon00650
Organism: Pseudomonas monteilii SB3078 (Prokaryotes > Bacteria > other Gammaproteobacteria > Pseudomonas)
Projected from a reference pathway through KEGG orthologs, so not all of it need apply to this organism.
Class: Metabolism > Carbohydrate metabolism

Ketone body biosynthesis, acetyl-CoA => acetoacetate/3-hydroxybutyrate/acetone (module M00088, partly present):
1. Acetyl-CoA <=> Acetoacetyl-CoA. 2 Acetyl-CoA <=> CoA + Acetoacetyl-CoA (R00238, EC 2.3.1.9). Catalysed by acetyl-CoA C-acetyltransferase: X969_01340, X969_22000, X969_06970, X969_15520.
2. Acetoacetyl-CoA + Acetyl-CoA => (S)-3-Hydroxy-3-methylglutaryl-CoA. Reaction R01978. No gene is listed for this step.
3. (S)-3-Hydroxy-3-methylglutaryl-CoA => Acetoacetate + Acetyl-CoA. (S)-3-Hydroxy-3-methylglutaryl-CoA <=> Acetyl-CoA + Acetoacetate (R01360, EC 4.1.3.4). Catalysed by hydroxymethylglutaryl-CoA lyase: X969_14535.
4. Acetoacetate <=> (R)-3-Hydroxybutanoate. (R)-3-Hydroxybutanoate + NAD+ <=> Acetoacetate + NADH + H+ (R01361, EC 1.1.1.30). Catalysed by 3-hydroxybutyrate dehydrogenase: X969_12465.
5. From the product of step 3: Acetoacetate => Acetone. Reaction R01366. No gene is listed for this step.

Further reactions:
4-Aminobutanoate <=> Succinate semialdehyde. 4-Aminobutanoate + 2-Oxoglutarate <=> Succinate semialdehyde + L-Glutamate (R01648, EC 2.6.1.19). Catalysed by 5-aminovalerate/4-aminobutyrate aminotransferase: X969_27245.
Succinate semialdehyde => Succinate. Succinate semialdehyde + NAD+ + H2O <=> Succinate + NADH + H+ (R00713, EC 1.2.1.16, 1.2.1.24). Catalysed by succinate-semialdehyde dehydrogenase / glutarate-semialdehyde dehydrogenase: gabD (X969_27240); succinate-semialdehyde dehydrogenase: X969_13235.
Succinate semialdehyde => Succinate. Succinate semialdehyde + NADP+ + H2O <=> Succinate + NADPH + H+ (R00714, EC 1.2.1.16, 1.2.1.79). Catalysed by succinate-semialdehyde dehydrogenase / glutarate-semialdehyde dehydrogenase: gabD; succinate-semialdehyde dehydrogenase: X969_13235.
Acetoacetate <=> Acetoacetyl-CoA. Succinyl-CoA + Acetoacetate <=> Succinate + Acetoacetyl-CoA (R00410, EC 2.8.3.5). Catalysed by 3-oxoacid CoA-transferase subunit A: X969_13390; 3-oxoacid CoA-transferase subunit B: X969_13385.
Acetoacetate => Acetoacetyl-CoA. ATP + Acetoacetate + CoA <=> AMP + Diphosphate + Acetoacetyl-CoA (R01357, EC 6.2.1.16). Catalysed by acetoacetyl-CoA synthetase: X969_12455.
Succinate <=> Fumarate. Quinone + Succinate <=> Hydroquinone + Fumarate (R02164, EC 1.3.5.1). Catalysed by succinate dehydrogenase flavoprotein subunit: sdhA (X969_17175); succinate dehydrogenase iron-sulfur subunit: sdhB (X969_17170); succinate dehydrogenase cytochrome b subunit: X969_17185; succinate dehydrogenase membrane anchor subunit: X969_17180.
Pyruvate => (S)-2-Acetolactate. (S)-2-Acetolactate + CO2 <=> 2 Pyruvate (R00226, EC 2.2.1.6). Catalysed by acetolactate synthase I/II/III large subunit: X969_20960, X969_22305, X969_20120, X969_12545; acetolactate synthase I/III small subunit: X969_22300.
(R)-Acetoin <=> (R,R)-Butane-2,3-diol. (R,R)-Butane-2,3-diol + NAD+ <=> (R)-Acetoin + NADH + H+ (R02946, EC 1.1.1.4). Catalysed by (R,R)-butanediol dehydrogenase / meso-butanediol dehydrogenase / diacetyl reductase: X969_01185.
Diacetyl => (R)-Acetoin. (R)-Acetoin + NAD+ <=> Diacetyl + NADH + H+ (R02855, EC 1.1.1.303). Catalysed by (R,R)-butanediol dehydrogenase / meso-butanediol dehydrogenase / diacetyl reductase: X969_01185.
Butanal => Butanoyl-CoA. Butanal + CoA + NAD+ <=> Butanoyl-CoA + NADH + H+ (R01172, EC 1.2.1.10). Catalysed by acetaldehyde dehydrogenase: X969_10890, X969_10965.
Butanoyl-CoA => Crotonoyl-CoA. Butanoyl-CoA + FAD <=> FADH2 + Crotonoyl-CoA (R01175, EC 1.3.8.1). Catalysed by butyryl-CoA dehydrogenase: X969_06975.
Crotonoyl-CoA => Butanoyl-CoA. Butanoyl-CoA + NAD+ <=> Crotonoyl-CoA + NADH + H+ (R01171, EC 1.3.1.44). Catalysed by enoyl-[acyl-carrier protein] reductase / trans-2-enoyl-CoA reductase (NAD+): X969_21985.
Crotonoyl-CoA <=> (S)-3-Hydroxybutanoyl-CoA. (S)-3-Hydroxybutanoyl-CoA <=> Crotonoyl-CoA + H2O (R03026, EC 4.2.1.17). Catalysed by enoyl-CoA hydratase: X969_12770, X969_06980; 3-hydroxyacyl-CoA dehydrogenase / enoyl-CoA hydratase / 3-hydroxybutyryl-CoA epimerase / enoyl-CoA isomerase: fadB (X969_06565).
(S)-3-Hydroxybutanoyl-CoA <=> Acetoacetyl-CoA. (S)-3-Hydroxybutanoyl-CoA + NAD+ <=> Acetoacetyl-CoA + NADH + H+ (R01975, EC 1.1.1.35). Catalysed by 3-hydroxyacyl-CoA dehydrogenase / enoyl-CoA hydratase / 3-hydroxybutyryl-CoA epimerase / enoyl-CoA isomerase: fadB.
(S)-3-Hydroxybutanoyl-CoA <=> Acetoacetyl-CoA. (S)-3-Hydroxybutanoyl-CoA + NADP+ <=> Acetoacetyl-CoA + NADPH + H+ (R01976, EC 1.1.1.157). Catalysed by 3-hydroxybutyryl-CoA dehydrogenase: X969_15525, X969_12780.
(S)-3-Hydroxybutanoyl-CoA <=> (R)-3-Hydroxybutanoyl-CoA (R03276, EC 5.1.2.3). Catalysed by 3-hydroxyacyl-CoA dehydrogenase / enoyl-CoA hydratase / 3-hydroxybutyryl-CoA epimerase / enoyl-CoA isomerase: fadB.
(R)-3-Hydroxybutanoyl-CoA <=> Crotonoyl-CoA. (R)-3-Hydroxybutanoyl-CoA <=> Crotonoyl-CoA + H2O (R03027, EC 4.2.1.55). Catalysed by 3-hydroxybutyryl-CoA dehydratase: X969_19020.
(R)-3-Hydroxybutanoyl-CoA <=> Poly-beta-hydroxybutyrate. n (R)-3-Hydroxybutanoyl-CoA <=> Poly-beta-hydroxybutyrate + n CoA (R04254, EC 2.3.1.304). Catalysed by poly[(R)-3-hydroxyalkanoate] polymerase subunit PhaC: X969_23940, X969_23950.
Maleic acid <=> Fumarate (R01087, EC 5.2.1.1). Catalysed by maleate isomerase: X969_19890.
2-Hydroxyglutarate <=> 2-Hydroxyglutaryl-CoA. Acetyl-CoA + 2-Hydroxyglutarate <=> Acetate + 2-Hydroxyglutaryl-CoA (R04000, EC 2.8.3.12). Catalysed by glutaconate CoA-transferase, subunit A: X969_21060; glutaconate CoA-transferase, subunit B: X969_21055.
Succinyl-CoA <=> Succinate. Succinyl-CoA + Acetate <=> Acetyl-CoA + Succinate (R10343, EC 2.8.3.18). Catalysed by succinyl-CoA:acetate CoA-transferase: X969_26830.
meso-2,3-Butanediol <=> (S)-Acetoin. meso-2,3-Butanediol + NAD+ <=> (S)-Acetoin + NADH + H+ (R10504, EC 1.1.1.-). Catalysed by (R,R)-butanediol dehydrogenase / meso-butanediol dehydrogenase / diacetyl reductase: X969_01185.
